Vitamin B6 metabolism - Verticillium dahliae
KEGG pathway vda00750
Organism: Verticillium dahliae (Eukaryotes > Fungi > Ascomycetes > Sordariomycetes)
Projected from a reference pathway through KEGG orthologs, so not all of it need apply to this organism.
Class: Metabolism > Metabolism of cofactors and vitamins

[Reactions]
- 2-Oxo-3-hydroxy-4-phosphobutanoate <=> O-Phospho-4-hydroxy-L-threonine. O-Phospho-4-hydroxy-L-threonine + 2-Oxoglutarate <=> 2-Oxo-3-hydroxy-4-phosphobutanoate + L-Glutamate (R05085, EC 2.6.1.52). Catalysed by phosphoserine aminotransferase: VDAG_08382.
- Pyridoxine phosphate => Pyridoxal phosphate. Pyridoxine phosphate + Oxygen <=> Hydrogen peroxide + Pyridoxal phosphate (R00278, EC 1.4.3.5). Catalysed by pyridoxamine 5'-phosphate oxidase: VDAG_00478, VDAG_08013.
- D-Ribose 5-phosphate + D-Glyceraldehyde 3-phosphate + L-Glutamine => Pyridoxal phosphate. D-Ribose 5-phosphate + D-Glyceraldehyde 3-phosphate + L-Glutamine <=> Pyridoxal phosphate + L-Glutamate + 3 H2O + Orthophosphate (R10089, EC 4.3.3.6). Catalysed by pyridoxal 5'-phosphate synthase pdxS subunit: VDAG_09098.
- O-Phospho-4-hydroxy-L-threonine => 4-Hydroxy-L-threonine. O-Phospho-4-hydroxy-L-threonine + H2O <=> 4-Hydroxy-L-threonine + Orthophosphate (R05086, EC 4.2.3.1). Catalysed by threonine synthase: VDAG_01999.
- Pyridoxine <=> Pyridoxal. Pyridoxine + NADP+ <=> Pyridoxal + NADPH + H+ (R01708, EC 1.1.1.65). Catalysed by pyridoxine 4-dehydrogenase: VDAG_03228, VDAG_04222.
- Pyridoxal => Pyridoxal phosphate. ATP + Pyridoxal <=> ADP + Pyridoxal phosphate (R00174, EC 2.7.1.35). Catalysed by pyridoxine kinase: VDAG_04313.
- Pyridoxine <=> Pyridoxal. Pyridoxine + Oxygen <=> Pyridoxal + Hydrogen peroxide (R01711, EC 1.4.3.5). Catalysed by pyridoxamine 5'-phosphate oxidase: VDAG_00478, VDAG_08013.
- Pyridoxine => Pyridoxine phosphate. ATP + Pyridoxine <=> ADP + Pyridoxine phosphate (R01909, EC 2.7.1.35). Catalysed by pyridoxine kinase: VDAG_04313.
- Pyridoxamine phosphate => Pyridoxal phosphate. Pyridoxamine phosphate + H2O + Oxygen <=> Pyridoxal phosphate + Ammonia + Hydrogen peroxide (R00277, EC 1.4.3.5). Catalysed by pyridoxamine 5'-phosphate oxidase: VDAG_00478, VDAG_08013.
- Pyridoxamine <=> Pyridoxal. Pyridoxamine + H2O + Oxygen <=> Pyridoxal + Ammonia + Hydrogen peroxide (R01710, EC 1.4.3.5). Catalysed by pyridoxamine 5'-phosphate oxidase: VDAG_00478, VDAG_08013.
- Pyridoxamine => Pyridoxamine phosphate. ATP + Pyridoxamine <=> ADP + Pyridoxamine phosphate (R02493, EC 2.7.1.35). Catalysed by pyridoxine kinase: VDAG_04313.
